Quorum sensing - Pseudoalteromonas translucida KMM 520
KEGG pathway ptn02024
Organism: Pseudoalteromonas translucida KMM 520 (Prokaryotes > Bacteria > other Gammaproteobacteria > Pseudoalteromonas)
Projected from a reference pathway through KEGG orthologs, so not all of it need apply to this organism.
Class: Cellular Processes > Cellular community - prokaryotes

Interactions and regulation (reference wiring, genes placed by orthology):
* PTRA_b0225 [qseC] activates PTRA_b0226 [qseB] and glrR by phosphorylation.
* glrK activates glrR by phosphorylation.
* PTRA_a0177 [crp] induces expression of zur.

Genes:
* hfq (PTRA_a0288): host factor-I protein [K03666]
* trpE (PTRA_a1633): anthranilate synthase component I [K01657; EC 4.1.3.27]
* trpG (PTRA_a1632): anthranilate synthase component II [K01658; EC 4.1.3.27]
* aroF (PTRA_b0789): 3-deoxy-7-phosphoheptulonate synthase [K01626; EC 2.5.1.54]
* PTRA_b0225: two-component system, OmpR family, sensor kinase [K07645; EC 2.7.13.3]
* PTRA_b0226: two-component system, OmpR family, response regulator [K07666]
* glrK (PTRA_a0701): two-component system, NtrC family, sensor histidine kinase GlrK [K07711; EC 2.7.13.3]
* glrR (PTRA_a0703): two-component system, NtrC family, response regulator GlrR [K07715]
* fadD (PTRA_b0717): long-chain acyl-CoA synthetase [K01897; EC 6.2.1.3]
* PTRA_a0177: hypothetical protein [K10914]
* zur (PTRA_a0562): Fur family transcriptional regulator, zinc uptake regulator [K09823]
* ribA (PTRA_a0598): GTP cyclohydrolase II [K01497; EC 3.5.4.25]
* ribD (PTRA_a2848): diaminohydroxyphosphoribosylaminopyrimidine deaminase / 5-amino-6-(5-phosphoribosylamino)uracil reductase [K11752; EC 3.5.4.26, 1.1.1.193]
* PTRA_a0633: hypothetical protein [K18139]
* oprM (PTRA_b0487): outer membrane protein [K18139]
* yidC (PTRA_a3590): YidC/Oxa1 family membrane protein insertase [K03217]
* PTRA_a3183: serine protease [K14645; EC 3.4.21.-]
* secE (PTRA_a0231): preprotein translocase subunit SecE [K03073]
* secG (PTRA_a0999): preprotein translocase subunit SecG [K03075]
* secY (PTRA_a3351): preprotein translocase subunit SecY [K03076]
* yajC (PTRA_a0340): preprotein translocase subunit YajC [K03210]
* secA (PTRA_a3285): preprotein translocase subunit SecA [K03070; EC 7.4.2.8]
* ftsY (PTRA_a0380): fused signal recognition particle receptor [K03110]
* secB (PTRA_a0397): preprotein translocase subunit SecB [K03071]
* ffh (PTRA_a1083): signal recognition particle subunit SRP54 [K03106; EC 3.6.5.4]
